Organism: Oryzihumus leptocrescens. Proteins placed by automatic annotation (unreviewed entries).

Sub-pathway: cob(II)yrinate a,c-diamide from precorrin-2 (aerobic route)
Step 9 of 10: hydrogenobyrinic acid a,c-diamide synthase (glutamine-hydrolyzing) (EC 6.3.5.9). Genes: cobB (FB474_1564, A0A542ZIK8)
  hydrogenobyrinate + 2 L-glutamine + 2 ATP + 2 H2O = hydrogenobyrinate a,c-diamide + 2 L-glutamate + 2 ADP + 2 phosphate + 2 H(+) [RHEA:12544]

Sub-pathway: cob(II)yrinate a,c-diamide from sirohydrochlorin (anaerobic route)
Step 6 of 10: cobalt-precorrin-5B (C(1))-methyltransferase (EC 2.1.1.195). Genes: cbiD (FB474_1554, A0A542ZIJ8)
  Co-precorrin-5B + S-adenosyl-L-methionine = Co-precorrin-6A + S-adenosyl-L-homocysteine [RHEA:26285]

Sub-pathway: adenosylcobalamin from cob(II)yrinate a,c-diamide
Step 2 of 7: corrinoid adenosyltransferase (EC 2.5.1.17). Genes: FB474_2728 (A0A542ZMA4)
  2 cob(II)alamin + reduced [electron-transfer flavoprotein] + 2 ATP = 2 adenosylcob(III)alamin + 2 triphosphate + oxidized [electron-transfer flavoprotein] + 3 H(+) [RHEA:28671]
  2 cob(II)yrinate a,c diamide + reduced [electron-transfer flavoprotein] + 2 ATP = 2 adenosylcob(III)yrinate a,c-diamide + 2 triphosphate + oxidized [electron-transfer flavoprotein] + 3 H(+) [RHEA:11528]
Step 5 of 7: adenosylcobinamide-phosphate guanylyltransferase (EC 2.7.7.62); adenosylcobinamide kinase (EC 2.7.1.156). Genes: FB474_1542 (A0A542ZIN0)
  adenosylcob(III)inamide phosphate + GTP + H(+) = adenosylcob(III)inamide-GDP + diphosphate [RHEA:22712]
  adenosylcob(III)inamide + ATP = adenosylcob(III)inamide phosphate + ADP + H(+) [RHEA:15769]
  adenosylcob(III)inamide + GTP = adenosylcob(III)inamide phosphate + GDP + H(+) [RHEA:15765]
Step 7 of 7: adenosylcobinamide-GDP ribazoletransferase (EC 2.7.8.26). Genes: cobS (FB474_1541, A0A542ZIH1)
  alpha-ribazole + adenosylcob(III)inamide-GDP = adenosylcob(III)alamin + GMP + H(+) [RHEA:16049]
  alpha-ribazole 5'-phosphate + adenosylcob(III)inamide-GDP = adenosylcob(III)alamin 5'-phosphate + GMP + H(+) [RHEA:23560]

Not placed at a step:
Other members. Genes: cobD (FB474_1547, A0A542ZIJ5), cobQ (FB474_1548, A0A542ZIJ9), FB474_1555 (A0A542ZIK3), FB474_1558 (A0A542ZIL0), FB474_1559 (A0A542ZIM1), FB474_1552 (A0A542ZIP0), FB474_1553 (A0A542ZJ18)

Pathway: adenosylcobalamin biosynthesis (cofactor biosynthesis) in Oryzihumus leptocrescens.
